Mycolic acid biosynthesis - Anaerostipes rhamnosivorans
KEGG pathway arf00074
Organism: Anaerostipes rhamnosivorans (Prokaryotes > Bacteria > Clostridia > Anaerostipes)
Projected from a reference pathway through KEGG orthologs, so not all of it need apply to this organism.
Class: Metabolism > Lipid metabolism

[Reactions]
- Malonyl-CoA + Acyl-carrier protein => Malonyl-[acyl-carrier protein]. Malonyl-CoA + Acyl-carrier protein <=> CoA + Malonyl-[acyl-carrier protein] (R01626, EC 2.3.1.39). Catalysed by [acyl-carrier-protein] S-malonyltransferase: AR1Y2_3245.
- Apo-[acyl-carrier protein] => Acyl-carrier protein. CoA + Apo-[acyl-carrier protein] <=> Adenosine 3',5'-bisphosphate + Acyl-carrier protein (R01625, EC 2.7.8.7). Catalysed by holo-[acyl-carrier protein] synthase: AR1Y2_2024.
